Organism: Citrus clementina
Source: MapMan bin assignment (PLAZA 5.0)

Genes assigned to this bin (1):
- LOC18045860 (signal recognition particle 9 kDa protein)

MapMan bin: Protein translocation > endoplasmic reticulum > co-translational insertion system > SRP (signal recognition particle) complex > component SRP9
Identifier: 23.3.1.1.3
Parent bin: Protein translocation > endoplasmic reticulum > co-translational insertion system > SRP (signal recognition particle) complex
